Pathway: Arginine and proline metabolism - Corynebacterium terpenotabidum
KEGG pathway cter00330
Organism: Corynebacterium terpenotabidum (Prokaryotes > Bacteria > Actinomycetota > Corynebacterium)
The steps and any description are KEGG's general ones. This genome's genes are matched to them by orthology.
Class: Metabolism > Amino acid metabolism

[Proline biosynthesis, glutamate => proline (module M00015, complete in this genome)]
Step 1: L-Glutamate => L-Glutamyl 5-phosphate. ATP + L-Glutamate <=> ADP + L-Glutamyl 5-phosphate (R00239, EC 2.7.2.11). Catalysed by glutamate 5-kinase: A606_03615.
Step 2: L-Glutamyl 5-phosphate => L-Glutamate 5-semialdehyde. L-Glutamate 5-semialdehyde + Orthophosphate + NADP+ <=> L-Glutamyl 5-phosphate + NADPH + H+ (R03313, EC 1.2.1.41). Catalysed by glutamate-5-semialdehyde dehydrogenase: proA (A606_03620).
Step 3: L-Glutamate 5-semialdehyde <=> (S)-1-Pyrroline-5-carboxylate. L-Glutamate 5-semialdehyde <=> (S)-1-Pyrroline-5-carboxylate + H2O (R03314). Non-enzymatic.
Step 4: (S)-1-Pyrroline-5-carboxylate <=> L-Proline. L-Proline + NADP+ <=> (S)-1-Pyrroline-5-carboxylate + NADPH + H+ (R01251, EC 1.5.1.2). Catalysed by pyrroline-5-carboxylate reductase: A606_10155.

[Further reactions]
- (S)-1-Pyrroline-5-carboxylate <=> L-Proline. L-Proline + NAD+ <=> (S)-1-Pyrroline-5-carboxylate + NADH + H+ (R01248, EC 1.5.1.2). Catalysed by pyrroline-5-carboxylate reductase: A606_10155.
- 4-Guanidinobutanamide => 4-Guanidinobutanoate. 4-Guanidinobutanamide + H2O <=> 4-Guanidinobutanoate + Ammonia (R03180, EC 3.5.1.4). Catalysed by amidase: A606_05365, A606_00890.
- Creatine => Urea + Sarcosine. Creatine + H2O <=> Sarcosine + Urea (R01566, EC 3.5.3.3). Catalysed by creatinase: A606_03785.
- N-Methylhydantoin <=> N-Carbamoylsarcosine. ATP + N-Methylhydantoin + 2 H2O <=> ADP + Orthophosphate + N-Carbamoylsarcosine (R03187, EC 3.5.2.14). Catalysed by N-methylhydantoinase A: A606_11260; N-methylhydantoinase B: A606_11255.
- L-1-Pyrroline-3-hydroxy-5-carboxylate => Hydroxyproline. Hydroxyproline + NAD+ <=> L-1-Pyrroline-3-hydroxy-5-carboxylate + NADH + H+ (R03291, EC 1.5.1.2). Catalysed by pyrroline-5-carboxylate reductase: A606_10155.
- L-1-Pyrroline-3-hydroxy-5-carboxylate => Hydroxyproline. Hydroxyproline + NADP+ <=> L-1-Pyrroline-3-hydroxy-5-carboxylate + NADPH + H+ (R03293, EC 1.5.1.2). Catalysed by pyrroline-5-carboxylate reductase: A606_10155.
- D-Proline => 1-Pyrroline-2-carboxylate. D-Proline + Oxygen <=> 1-Pyrroline-2-carboxylate + Hydrogen peroxide (R02894, EC 1.4.3.3). Catalysed by D-amino-acid oxidase: A606_11110.

[Other genes on the map]
- A606_03800: agmatinase [K25365; EC 3.5.3.7, 3.5.3.10]

[Modules complete in this genome]
- Proline biosynthesis, glutamate => proline (M00015)
